A KEGG organism pathway
Organism: Corynebacterium suranareeae (Prokaryotes > Bacteria > Actinomycetota > Corynebacterium)
The steps and any description are KEGG's general ones. This genome's genes are matched to them by orthology.

[Reactions]
  1D-myo-Inositol 3-phosphate => myo-Inositol. 1D-myo-Inositol 3-phosphate + H2O <=> myo-Inositol + Orthophosphate (R01187, EC 3.1.3.25). Catalysed by myo-inositol-1(or 4)-monophosphatase: suhB (N24_1981), impA (N24_2168).
  Inositol 1-phosphate => myo-Inositol. Inositol 1-phosphate + H2O <=> myo-Inositol + Orthophosphate (R01185, EC 3.1.3.25). Catalysed by myo-inositol-1(or 4)-monophosphatase: suhB, impA.
  myo-Inositol <=> 2,4,6/3,5-Pentahydroxycyclohexanone. myo-Inositol + NAD+ <=> 2,4,6/3,5-Pentahydroxycyclohexanone + NADH + H+ (R01183, EC 1.1.1.18). Catalysed by myo-inositol 2-dehydrogenase / D-chiro-inositol 1-dehydrogenase: N24_2183, N24_3146, N24_3147, iolG (N24_0281).
  2,4,6/3,5-Pentahydroxycyclohexanone <=> 3D-3,5/4-Trihydroxycyclohexane-1,2-dione. 2,4,6/3,5-Pentahydroxycyclohexanone <=> 3D-3,5/4-Trihydroxycyclohexane-1,2-dione + H2O (R02782, EC 4.2.1.44). Catalysed by inosose dehydratase: iolE (N24_0280).
  3D-3,5/4-Trihydroxycyclohexane-1,2-dione => 5-Deoxy-D-glucuronate. 3D-3,5/4-Trihydroxycyclohexane-1,2-dione + H2O <=> 5-Deoxy-D-glucuronate (R08603, EC 3.7.1.22). Catalysed by 3D-(3,5/4)-trihydroxycyclohexane-1,2-dione acylhydrolase (decyclizing): iolD (N24_0279).
  5-Deoxy-D-glucuronate <=> 2-Deoxy-5-keto-D-gluconic acid (R08503, EC 5.3.1.30). Catalysed by 5-deoxy-glucuronate isomerase: iolB (N24_0278).
  2-Deoxy-5-keto-D-gluconic acid => 2-Deoxy-5-keto-D-gluconic acid 6-phosphate. 2-Deoxy-5-keto-D-gluconic acid + ATP <=> 2-Deoxy-5-keto-D-gluconic acid 6-phosphate + ADP (R05661, EC 2.7.1.92). Catalysed by 5-dehydro-2-deoxygluconokinase: N24_0275.
  3-Oxopropanoate => Acetyl-CoA. 3-Oxopropanoate + CoA + NAD+ <=> Acetyl-CoA + CO2 + NADH + H+ (R00705, EC 1.2.1.18, 1.2.1.27). Catalysed by malonate-semialdehyde dehydrogenase (acetylating) / methylmalonate-semialdehyde dehydrogenase: iolA (N24_0277).
  3-Oxopropanoate => Acetyl-CoA. 3-Oxopropanoate + CoA + NADP+ <=> Acetyl-CoA + CO2 + NADPH + H+ (R00706, EC 1.2.1.18). Catalysed by malonate-semialdehyde dehydrogenase (acetylating) / methylmalonate-semialdehyde dehydrogenase: iolA.
  Glycerone phosphate => D-Glyceraldehyde 3-phosphate. D-Glyceraldehyde 3-phosphate <=> Glycerone phosphate (R01015, EC 5.3.1.1). Catalysed by triosephosphate isomerase (TIM): tpiA (N24_1668).
  1D-myo-Inositol 3-phosphate => 1-Phosphatidyl-1D-myo-inositol 3-phosphate. 1D-myo-Inositol 3-phosphate + CDP-diacylglycerol <=> 1-Phosphatidyl-1D-myo-inositol 3-phosphate + CMP (R13328, EC 2.7.8.-). Catalysed by phosphatidylinositol phosphate synthase: N24_1755.
  myo-Inositol 4-phosphate => myo-Inositol. myo-Inositol 4-phosphate + H2O <=> myo-Inositol + Orthophosphate (R01186, EC 3.1.3.25). Catalysed by myo-inositol-1(or 4)-monophosphatase: suhB, impA.
  D-Glucose 6-phosphate <=> 1D-myo-Inositol 3-phosphate (R07324, EC 5.5.1.4). Catalysed by myo-inositol-1-phosphate synthase: N24_3078.
  1D-chiro-Inositol <=> 1-Keto-D-chiro-inositol. 1D-chiro-Inositol + NAD+ <=> 1-Keto-D-chiro-inositol + NADH + H+ (R09951, EC 1.1.1.369). Catalysed by myo-inositol 2-dehydrogenase / D-chiro-inositol 1-dehydrogenase: N24_2183, N24_3146, N24_3147, iolG.

The pathway described above: Inositol phosphate metabolism - Corynebacterium suranareeae
KEGG pathway csur00562
Class: Metabolism > Carbohydrate metabolism
